Pathway: Nitrogen metabolism - Tropicibacter oceani
KEGG pathway try00910
Organism: Tropicibacter oceani (Prokaryotes > Bacteria > Alphaproteobacteria > Tropicibacter)
Genes are placed on KEGG's reference pathway by orthology. The organism may not use every step.
Class: Metabolism > Energy metabolism

## Assimilatory nitrate reduction, nitrate => ammonia (module M00531, complete in this genome)
Step 1: Nitrate <=> Nitrite. Nitrite + Acceptor + H2O <=> Nitrate + Reduced acceptor (R00798, EC 1.7.99.-). Catalysed by assimilatory nitrate reductase catalytic subunit: QF118_08880; nitrate reductase (cytochrome): napA (QF118_17195); nitrate reductase (cytochrome), electron transfer subunit: QF118_17210.
Step 2: Nitrite => Ammonia. Ammonia + 3 NAD+ + 2 H2O <=> Nitrite + 3 NADH + 3 H+ (R00787, EC 1.7.1.4). Catalysed by nitrite reductase [NAD(P)H] small subunit: nirD (QF118_08875); nitrite reductase [NAD(P)H] large subunit: nirB (QF118_08870). Alternatively: Ammonia + 3 NADP+ + 2 H2O <=> Nitrite + 3 NADPH + 3 H+ (R00789, EC 1.7.1.4). Catalysed by nitrite reductase [NAD(P)H] small subunit: nirD; nitrite reductase [NAD(P)H] large subunit: nirB.

## Denitrification, nitrate => nitrogen (module M00529, partly present)
Step 1: Nitrate <=> Nitrite. Reaction R00798 (QF118_08880, napA, QF118_17210), as in step 1 of module M00531.
Alternative to step 1: Nitrate => Nitrite. 2 Ferrocytochrome + Nitrate <=> 2 Ferricytochrome + Nitrite + H2O (R03071, EC 1.9.6.1). Catalysed by nitrate reductase (cytochrome): napA.
Step 2: Nitrite => Nitric oxide. Reaction R00783 or R00785. No gene is listed for this step.
Step 3: Nitric oxide => Nitrous oxide. 2 Nitric oxide + 2 Ferrocytochrome c + 2 H+ <=> Nitrous oxide + 2 Ferricytochrome c + H2O (R00294, EC 1.7.2.5). Catalysed by nitric oxide reductase subunit C: QF118_08745; nitric oxide reductase subunit B: QF118_08750.
Step 4: Nitrous oxide => Nitrogen. Nitrogen + 2 Ferricytochrome c + H2O <=> Nitrous oxide + 2 Ferrocytochrome c + 2 H+ (R02804, EC 1.7.2.4). Catalysed by nitrous-oxide reductase: nosZ (QF118_11630).

## Further reactions
Ammonia => L-Glutamine. ATP + L-Glutamate + Ammonia <=> ADP + Orthophosphate + L-Glutamine (R00253, EC 6.3.1.2). Catalysed by glutamine synthetase: QF118_04050, glnA (QF118_10910), QF118_15900, QF118_15910.
L-Glutamate <=> Ammonia. L-Glutamate + NAD+ + H2O <=> 2-Oxoglutarate + Ammonia + NADH + H+ (R00243, EC 1.4.1.3). Catalysed by glutamate dehydrogenase (NAD(P)+): QF118_18315.
L-Glutamate <=> Ammonia. L-Glutamate + NADP+ + H2O <=> 2-Oxoglutarate + Ammonia + NADPH + H+ (R00248, EC 1.4.1.13, 1.4.1.3). Catalysed by glutamate dehydrogenase (NAD(P)+): QF118_18315; glutamate synthase (NADPH) large chain: gltB (QF118_08090); glutamate synthase (NADPH) small chain: QF118_08080.
L-Glutamine => L-Glutamate. 2 L-Glutamate + NADP+ <=> L-Glutamine + 2-Oxoglutarate + NADPH + H+ (R00114, EC 1.4.1.13). Catalysed by glutamate synthase (NADPH) large chain: gltB; glutamate synthase (NADPH) small chain: QF118_08080.
CO2 => HCO3-. HCO3- + H+ <=> CO2 + H2O (R10092, EC 4.2.1.1). Catalysed by carbonic anhydrase: QF118_01655; carbonic anhydrase: QF118_13150.

## Other genes on the map
QF118_08855: CmpA/NrtA family ABC transporter substrate-binding protein [K15576]
QF118_08860: ABC transporter permease [K15577]
QF118_08865: ABC transporter ATP-binding protein [K15578; EC 7.3.2.4]

## Modules complete in this genome
Assimilatory nitrate reduction, nitrate => ammonia (M00531)
